A KEGG organism pathway
Organism: Cotesia typhae (Eukaryotes > Animals > Insects > Hymenoptera)
Genes are placed on KEGG's reference pathway by orthology. The organism may not use every step.
Only part of this genome's gene assignments is listed here.

Genes
  Ampdeam (141530661): (RefSeq) AMP deaminase isoform X1 [K01490; EC 3.5.4.6]
  Atpalpha (141531497): (RefSeq) sodium/potassium-transporting ATPase subunit alpha isoform X1 [K01539; EC 7.2.2.13]
  141532504: sodium/potassium-transporting ATPase subunit alpha [K01539; EC 7.2.2.13]
  Eno (141529251): (RefSeq) alpha-enolase [K01689; EC 4.2.1.11]
  141538234: gamma-enolase [K01689; EC 4.2.1.11]
  Daam (141536215): (RefSeq) disheveled-associated activator of morphogenesis-like protein isoform X1 [K04512]
  Tsp (141536168): (RefSeq) thrombospondin [K04659]
  Wb (141529947): laminin, alpha 1/2 [K05637]
  141524422: actin-5C [K05692]
  141530979: actin, clone 205 [K05692]
  141530980: actin, muscle [K05692]
  141531031: actin, muscle-like [K05692]
  141535430: actin, clone 403 [K05692]
  Vinc (141524269): (RefSeq) vinculin isoform X1 [K05700]
  Mys (141529716): (RefSeq) LOW QUALITY PROTEIN: position-specific antigen beta subunit myospheroid [K05719]
  141536102: integrin beta-PS isoform X1 [K05719]
  Dia (141528853): diaphanous 2 [K05741]
  Alpha-spec (141536577): spectrin alpha, non-erythrocytic (fodrin) [K06114]
  Kst (141529544): spectrin beta, non-erythrocytic 1/4/5 [K06115]
  Beta-spec (141535604): spectrin beta, non-erythrocytic 1/4/5 [K06115]
  Col4a1 (141528058): (RefSeq) collagen type IV alpha 1 [K06237]
  141528067: uncharacterized protein LOC141528067 [K06237]
  141534210: agrin [K06254]
  141538122: dystroglycan 1 [K06265]
  Rhea (141526703): (RefSeq) talin_middle and talin-RS domain-containing protein rhea isoform X1 [K06271]
  Mew (141531625): (RefSeq) multiple edematous wings isoform X1 [K06583]
  141530377: lamin B [K07611]
  141528162: cysteine and glycine-rich protein [K09377]
  Zip (141525062): (RefSeq) myosin heavy chain 10 isoform X1 [K10352]
  Cpa (141534786): (RefSeq) F-actin-capping protein subunit alpha [K10364]
  Cpb (141532579): (RefSeq) F-actin-capping protein subunit beta [K10365]
  Tmod (141537396): tropomodulin [K10370]
  Tm1 (141535040): (RefSeq) tropomyosin 1 isoform X1 [K10373]
  Tm2 (141535042): (RefSeq) tropomyosin 2 [K10373]
  Tpnt (141525146): troponin T, fast skeletal muscle [K12046]
  Scgdelta (141526279): delta-sarcoglycan [K12563]
  Scgbeta (141525421): beta-sarcoglycan [K12566]
  Mhc (141532072): myosin heavy chain 6/7 [K17751]
  Lbr (141537885): (RefSeq) lamin B receptor [K19532; EC 1.3.1.70]
  141528772: sarcospan [K22194]
  141535333: fibrillin 2/3 [K23342]
  Frl (141531745): formic-like protein [K23957]
  Form3 (141536307): inverted formin-2 [K23958]
  Syn1 (141534685): beta-syntrophin [K24064]
  Scgalpha (141537798): epsilon-sarcoglycan [K27061]
  Tmem43 (141535023): transmembrane protein 43 [K27488]

Name of this pathway: Cytoskeleton in muscle cells - Cotesia typhae
KEGG pathway ctyp04820
Class: Cellular Processes > Cell motility
